AGORA2 Bacteroides cellulosilyticus ERR2221108: genome-scale metabolic model of Bacteroides cellulosilyticus ERR2221108 (version 2.01)
AGORA2 reconstructs the metabolism of human-associated microbes: drafts from KBase/ModelSEED refined with the DEMETER pipeline (Heinken et al. 2023, PMID 36658342).

The model has 1484 reactions, 1323 metabolites and 752 genes. Metabolites by compartment: cytosol 939, extracellular space 192, periplasm 192.

Subsystems (reactions, genes):
- Transport, periplasmatic: 326, 0
- Exchange/demand reaction: 199, 103
- Glycerophospholipid metabolism: 125, 24
- Fatty acid synthesis: 102, 27
- Nucleotide interconversion: 55, 30
- Cell wall biosynthesis: 40, 30
- Lipopolysaccharide biosynthesis: 30, 13
- Glycolysis/gluconeogenesis: 25, 33
- Folate metabolism: 25, 21
- Plant polysaccharide degradation: 25, 8
- Valine, leucine, and isoleucine metabolism: 22, 12
- Vitamin B12 metabolism: 21, 11
- Starch and sucrose metabolism: 21, 46
- Pentose phosphate pathway: 21, 21
- Aminosugar metabolism: 19, 34
- Glycine, serine, alanine, and threonine metabolism: 19, 20
- Peptide metabolism: 18, 5
- Methionine and cysteine metabolism: 17, 16
- Arginine and proline metabolism: 16, 20
- Citric acid cycle: 16, 18
- Heparan sulfate degradation: 16, 0
- Fructose and mannose metabolism: 16, 27
- NAD metabolism: 15, 12
- Ubiquinone and other terpenoid-quinone biosynthesis: 14, 1
- Vitamin B6 metabolism: 13, 9
- Pentose and glucuronate interconversions: 13, 16
- Pyruvate metabolism: 13, 15
- Histidine metabolism: 13, 12
- Terpenoid backbone biosynthesis: 13, 7
- Purine synthesis: 12, 12
- Vitamin B2 metabolism: 12, 11
- Pyrimidine synthesis: 12, 19
- Reactions with no subsystem: 12, 3
- Phenylalanine metabolism: 11, 10
- Pyrimidine catabolism: 11, 8
- CoA synthesis: 10, 9
- Purine catabolism: 9, 9
- Alanine and aspartate metabolism: 9, 15
- Tryptophan metabolism: 9, 8
- Thiamine metabolism: 7, 5
- Chondroitin sulfate degradation: 7, 0
- Glutamate metabolism: 7, 12
- Propanoate metabolism: 6, 13
- Galactose metabolism: 6, 55
- Lysine metabolism: 5, 4
- Drug metabolism: 5, 0
- Glyoxylate and dicarboxylate metabolism: 5, 7
- Urea cycle: 4, 3
- Nucleotide salvage pathway: 4, 3
- Biotin metabolism: 4, 6
- Cholesterol metabolism: 4, 3
- Inositol phosphate metabolism: 4, 2
- Unassigned: 4, 7
- Fatty acid oxidation: 3, 10
- Transport, extracellular: 3, 0
- Hyaluronan metabolism: 3, 0
- Tyrosine metabolism: 3, 10
- Butanoate metabolism: 2, 4
- Glutathione metabolism: 2, 5
- Nucleotide sugar metabolism: 2, 3
- Oxidative phosphorylation: 2, 0
- Others: 2, 2
- Sulfur metabolism: 2, 3
- ROS detoxification: 2, 4
- Aminobenzoate degradation: 1, 3
- Phosphonate and phosphinate metabolism: 1, 1
- Beta-alanine metabolism: 1, 1
- Benzoate degradation: 1, 2
- Methane metabolism: 1, 3
- tRNA Charging: 1, 1
- Tetrahydrobiopterin metabolism: 1, 1
- Miscellaneous: 1, 1
- Squalene and cholesterol synthesis: 1, 2
- Aminophosphonate metabolism: 1, 1
- Lipoate metabolism: 1, 1